Rps12l1
Organism: Rattus norvegicus (translated from human by orthology)
Evidence: text mining, prediction, high-throughput screens or automatic expansion of pathway diagrams; not curated as such by hand
Identifier: D3ZHB3

Text-mined or predicted regulation:
E2f4 regulates transcription of Rps12l1 [HTRIdb, PAZAR, DoRothEA confidence D; PMID 17531812]
Zbtb4 (Zinc finger and BTB domain-containing protein 4) induces transcription of Rps12l1 [ExTRI; PMID 20144594]
Transcription factors without a cited paper, each regulates transcription of Rps12l1: A0A8I5ZMQ8, A6KC47, Egr1, Ets1, Foxp1, Gata3 [PAZAR, DoRothEA confidence D]; A6J8V5, A6JNT8, Gtf2b, Max, Taf1, Tbp [ENCODE-proximal]; Brf2, F7EYG9 [ReMap, DoRothEA confidence D]; Irf1 [ENCODE-proximal, ReMap, DoRothEA confidence D]